Protoporphyrin-IX biosynthesis in Microterricola gilva

Class: Porphyrin-containing compound metabolism. Proteins placed by automatic annotation (unreviewed entries).

Sub-pathway: 5-aminolevulinate from L-glutamyl-tRNA(Glu)
Step 1 of 2: glutamyl-tRNA reductase (EC 1.2.1.70). Genes: hemA (EV379_3281, A0A4Q8ARP2)
  (S)-4-amino-5-oxopentanoate + tRNA(Glu) + NADP(+) = L-glutamyl-tRNA(Glu) + NADPH + H(+) [RHEA:12344]
Step 2 of 2: glutamate-1-semialdehyde 2,1-aminomutase (EC 5.4.3.8). Genes: hemL (EV379_3262, A0A4Q8AQ97)
  (S)-4-amino-5-oxopentanoate = 5-aminolevulinate [RHEA:14265]

Sub-pathway: coproporphyrinogen-III from 5-aminolevulinate
Step 1 of 4: porphobilinogen synthase (EC 4.2.1.24). Genes: EV379_3263 (A0A4Q8ARU6)
  2 5-aminolevulinate = porphobilinogen + 2 H2O + H(+) [RHEA:24064]
Step 3 of 4: uroporphyrinogen-III synthase (EC 4.2.1.75). Genes: EV379_3272 (A0A4Q8AQA6)
  hydroxymethylbilane = uroporphyrinogen III + H2O [RHEA:18965]
Step 4 of 4: uroporphyrinogen decarboxylase (EC 4.1.1.37). Genes: hemE (EV379_3280, A0A4Q8AQB9)
  uroporphyrinogen III + 4 H(+) = coproporphyrinogen III + 4 CO2 [RHEA:19865]
